Glycerophospholipid metabolism in Pseudohongiella acticola

Class: Membrane lipid metabolism. Proteins placed by automatic annotation (unreviewed entries).

Member: glycerol-3-phosphate dehydrogenase [NAD(P)(+)] (EC 1.1.1.94); glycerol-3-phosphate dehydrogenase (NAD(+)) (EC 1.1.1.8). Genes: gpsA (PHACT_13065, A0A1E8CGM7)
  sn-glycerol 3-phosphate + NAD(+) = dihydroxyacetone phosphate + NADH + H(+) [RHEA:11092]
  sn-glycerol 3-phosphate + NADP(+) = dihydroxyacetone phosphate + NADPH + H(+) [RHEA:11096]
